Pathway: Neuroactive ligand signaling - Arabidopsis thaliana (thale cress)
KEGG pathway ath04082
Organism: Arabidopsis thaliana (thale cress) (Eukaryotes > Plants > Eudicots > Mustard family)
Class: Environmental Information Processing > Signaling molecules and interaction

Neuroactive ligand signaling is a process where receptors and ligands on the cell membrane initiate intracellular signaling pathways. It plays a crucial role in the development of various brain disorders.

## Interactions and regulation (reference wiring, genes placed by orthology)
- Key: -> activation, -| inhibition, => induced expression, =| repressed expression, --- binding, -+- dissociation, ..> indirect effect, -/- lost interaction, ... state change.
- 4-Aminobutanoate is linked to AT2G39130 [SLC32A] group (AT2G39130 [SLC32A], AT2G41190 [SLC32A], AT3G09330 [SLC32A], AT3G09340 [SLC32A], AT3G28960 [SLC32A], AT3G54830 [SLC32A], AT5G02170 [SLC32A], AT5G02180 [SLC32A]) (relation type not given)
- Glycine is linked to AT2G39130 [SLC32A] group (relation type not given)

## Genes
- AT2G39130: Transmembrane amino acid transporter family protein [K15015]
- AT2G41190: Transmembrane amino acid transporter family protein [K15015]
- AT3G09330: Transmembrane amino acid transporter family protein [K15015]
- AT3G09340: Transmembrane amino acid transporter family protein [K15015]
- AT3G28960: Transmembrane amino acid transporter family protein [K15015]
- AT3G54830: Transmembrane amino acid transporter family protein [K15015]
- AGB1 (AT4G34460): GTP binding protein beta 1 [K04536]
- AT5G02170: Transmembrane amino acid transporter family protein [K15015]
- AT5G02180: Transmembrane amino acid transporter family protein [K15015]
